MapMan bin: Protein biosynthesis > translation elongation > eEF5 poly-P/G elongation factor activity > poly-P/G elongation factor (eEF5/eIF5A)
Species: Cardamine hirsuta
Database: MapMan bin assignment (PLAZA 5.0)
Identifier: 17.5.3.1
Parent bin: Protein biosynthesis > translation elongation > eEF5 poly-P/G elongation factor activity

Genes assigned to this bin (4):
- CARHR014320
- CARHR025340
- CARHR054370
- CARHR062290
